Myo-inositol degradation into D-glucuronate in Callaeas wilsoni

Class: Polyol metabolism. Proteins placed by automatic annotation (unreviewed entries).

Sub-pathway: D-glucuronate from myo-inositol
Step 1 of 1: inositol oxygenase (EC 1.13.99.1). Genes: Miox (CALWIL_R11406, A0A7L4LGG5)
  myo-inositol + O2 = D-glucuronate + H2O + H(+) [RHEA:23696]
